EMBL GEMs Acidovorax delafieldii CCH4 A2: Pentose phosphate pathway
Organism: Acidovorax delafieldii CCH4 A2
13 reactions and 10 genes.
The model file names no subsystems; reactions are grouped by the subsystem or pathway that their identifiers have in BiGG, VMH, KEGG or MetaCyc, so a group may be only a fragment of its pathway.

1. Glucose 6-phosphate dehydrogenase (G6PDH2r), EC 1.1.1.49
   D-Glucose 6-phosphate + NADP+ <-> 6-phospho-D-glucono-1,5-lactone + H+ + NADPH  (cytosol)
   Genes: WP_060979933.1

2. 6-phosphogluconolactonase (PGL), EC 3.1.1.31
   6-phospho-D-glucono-1,5-lactone + H2O -> 6-Phospho-D-gluconate + H+  (cytosol)
   Genes: WP_060979934.1

3. 6-phosphogluconate dehydratase (EDD), EC 4.2.1.12
   6-Phospho-D-gluconate -> 2-Dehydro-3-deoxy-D-gluconate 6-phosphate + H2O  (cytosol)
   Genes: WP_060979935.1

4. 2-dehydro-3-deoxy-phosphogluconate aldolase (EDA), EC 4.1.2.55
   2-Dehydro-3-deoxy-D-gluconate 6-phosphate -> Glyceraldehyde 3-phosphate + Pyruvate  (cytosol)
   Genes: WP_060979937.1

5. Transaldolase (TALA), EC 2.2.1.2
   Glyceraldehyde 3-phosphate + Sedoheptulose 7-phosphate <-> D-Erythrose 4-phosphate + D-Fructose 6-phosphate  (cytosol)
   Genes: WP_023836351.1

6. Sedoheptulose 1,7-bisphosphate D-glyceraldehyde-3-phosphate-lyase (FBA3), EC 4.1.2.13
   Sedoheptulose 1,7-bisphosphate <-> Dihydroxyacetone phosphate + D-Erythrose 4-phosphate  (cytosol)
   Genes: WP_099046553.1

7. Transketolase (TKT2), EC 2.2.1.1
   D-Erythrose 4-phosphate + D-Xylulose 5-phosphate <-> D-Fructose 6-phosphate + Glyceraldehyde 3-phosphate  (cytosol)
   Genes: WP_060979703.1

8. Transketolase (TKT1), EC 2.2.1.1
   Alpha-D-Ribose 5-phosphate + D-Xylulose 5-phosphate <-> Glyceraldehyde 3-phosphate + Sedoheptulose 7-phosphate  (cytosol)
   Genes: WP_060979703.1

9. Phosphofructokinase (s7p) (PFK_3), EC 2.7.1.11
   ATP + Sedoheptulose 7-phosphate -> ADP + H+ + Sedoheptulose 1,7-bisphosphate  (cytosol)

10. Glucose 6 phosphate isomerase (G6PI), EC 5.3.1.9
   D-Glucose 6-phosphate <-> Beta D glucose 6 phosphate  (cytosol)
   Genes: WP_060978107.1

11. Beta-D-Glucose-6-phosphate NADP+ 1-oxoreductase (G6PBDH), EC 1.1.1.49
   NADP+ + Beta D glucose 6 phosphate -> 6-phospho-D-glucono-1,5-lactone + H+ + NADPH  (cytosol)
   Genes: WP_060979933.1

12. Ribose-5-phosphate isomerase (RPI), EC 5.3.1.6
   Alpha-D-Ribose 5-phosphate <-> D-Ribulose 5-phosphate  (cytosol)
   Genes: WP_060977534.1

13. Ribulose 5-phosphate 3-epimerase (RPE), EC 5.1.3.1
   D-Ribulose 5-phosphate <-> D-Xylulose 5-phosphate  (cytosol)
   Genes: WP_060980338.1

Genes: WP_060979937.1, WP_060979935.1, WP_099046553.1, WP_060979933.1, WP_060978107.1, WP_060979934.1, WP_060980338.1, WP_060977534.1, WP_023836351.1, WP_060979703.1